Riboflavin/FAD biosynthesis in Mucinivorans hirudinis

Genome GCA_000723505.1 (Bacteroidota); 8 of 12 orthologous groups present.

- ribA, GTP cyclohydrolase II (COG0807; EC 3.5.4.25): BN938_0014 (CDN30121.1, 406 aa)
- ArfB, 2-amino-5-formylamino-6-ribosylaminopyrimidin-4-one 5'-monophosphate deformylase (COG1402; EC 3.5.1.102): BN938_0195 (CDN30301.1, 236 aa)
- RibD1, Diaminohydroxyphosphoribosylaminopyrimidine deaminase (COG0117; EC 3.5.4.26): BN938_2979 (CDN33044.1, 352 aa)
- RibD2, 5-amino-6-(5-phosphoribosylamino)uracil reductase (COG1985; EC 1.1.1.193): BN938_2979 (CDN33044.1, 352 aa)
- RibB, 3,4-dihydroxy-2-butanone 4-phosphate synthase (COG0108; EC 4.1.99.12): BN938_0014 (CDN30121.1, 406 aa)
- RibE, 6,7-dimethyl-8-ribityllumazine synthase (COG0054; EC 2.5.1.78): BN938_2995 (CDN33060.1, 200 aa)
- RibC, Riboflavin synthase (COG0307; EC 2.5.1.9): BN938_1117 (CDN31212.1, 198 aa)
- RibF1, FAD synthase (COG0196; EC 2.7.7.2): BN938_0927 (CDN31026.1, 595 aa), BN938_1980 (CDN32057.1, 229 aa)
Not found in this genome: gch3 (COG2429), RibCA (COG1731), RifK (COG1339), RibL (COG0615)
